Pathway: Two-component system - Streptococcus porcinus
KEGG pathway spoc02020
Organism: Streptococcus porcinus (Prokaryotes > Bacteria > Bacilli > Streptococcus)
The steps and any description are KEGG's general ones. This genome's genes are matched to them by orthology.
Class: Environmental Information Processing > Signal transduction

Interactions and regulation (reference wiring, genes placed by orthology):
  Key: -> activation, -| inhibition, => induced expression, =| repressed expression, --- binding, -+- dissociation, ..> indirect effect, -/- lost interaction, ... state change.
  Orthophosphate is linked to phoR_2 (relation type not given)
  phoR_2 -> phoP (phosphorylation)
  Bacitracin/Ramoplanin A2/Vancomycin is linked to vraS (relation type not given)
  vraS -> vraR (phosphorylation)
  vraR => vraS; vraR
  desK -> narL (phosphorylation)
  yycG -> vicR (phosphorylation)
  Bacitracin is linked to the complex of NCTC10925_00946 [braE] + lolD_2 (relation type not given)
  saeS -> creB (phosphorylation)
  ciaH -| ciaR
  ciaR => ciaR; ciaH
  csrS -> covR (phosphorylation)
  creC -> nsuR (phosphorylation)
  nsuR => nsuA; nsuB; nsuC; NCTC10925_00695 [nisT]; nsuP; creC; nsuR; nsuI; ecsA_1; nsuE; nsuG
  yehU -> lytR (phosphorylation)
  lytR => lrgA; lrgB
  fasB/NCTC10925_01783 [agrC] -> fasA (phosphorylation)
  L-Glutamine is linked to dctB (relation type not given)
  dctB -> glnG (phosphorylation)
  NCTC10925_00946 [braE] -> graS
  graS -> graR_2 (phosphorylation)
  graR_2 => lolD_2; NCTC10925_00946 [braE]

Genes:
  phoR_2 (NCTC10925_01292): alkaline phosphatase synthesis sensor protein [K07636; EC 2.7.13.3]
  phoP (NCTC10925_01293): alkaline phosphatase synthesis transcriptional regulatory protein [K07658]
  pstS_1 (NCTC10925_00896): phosphate ABC transporter extracellular phosphate-binding lipoprotein [K02040]
  pstS_2 (NCTC10925_01291): lipoprotein [K02040]
  htrA (NCTC10925_01942): serine protease [K04771; EC 3.4.21.107]
  yycG (NCTC10925_01309): PAS domain S-box protein [K07652; EC 2.7.13.3]
  vicR (NCTC10925_01310): two-component response regulator [K07668]
  dnaA (NCTC10925_00001): chromosomal replication initiation protein [K02313]
  saeS (NCTC10925_00255): histidine kinase protein [K10681; EC 2.7.13.3]
  creB (NCTC10925_00254): DNA-binding response regulator [K10682]
  NCTC10925_00946: transporter permease [K19084]
  lolD_2 (NCTC10925_00945): ABC transporter ATP-binding protein [K19083]
  graS (NCTC10925_00948): sensor histidine kinase [K19081; EC 2.7.13.3]
  graR_2 (NCTC10925_00947): response regulator protein [K19082]
  dltA (NCTC10925_00723): D-alanine--poly(phosphoribitol) ligase subunit 1 [K03367; EC 6.1.1.13]
  dltB (NCTC10925_00724): activated D-alanine transport protein [K03739]
  dltC (NCTC10925_00725): D-alanine--poly(phosphoribitol) ligase subunit 2 [K14188; EC 6.1.1.13]
  dltD (NCTC10925_00726): Protein dltD [K03740]
  mprF (NCTC10925_01387): lysyl-tRNA synthetase [K14205; EC 2.3.2.3]
  graR_1 (NCTC10925_00278): TCS response regulator BceR [K11634]
  ciaH (NCTC10925_00904): sensor histidine kinase [K14982; EC 2.7.13.3]
  ciaR (NCTC10925_00903): response regulator protein [K14983]
  NCTC10925_01624: D-alanyl-D-alanine carboxypeptidase [K07260; EC 3.4.17.14]
  csrS (NCTC10925_01473): sensor histidine kinase [K18940; EC 2.7.13.3]
  covR (NCTC10925_01474): response regulator [K18941]
  creC (NCTC10925_00672): NsuK [K20487; EC 2.7.13.3]
  nsuR (NCTC10925_00671): two-component system response regulator lantibiotic associated [K20488]
  nsuA (NCTC10925_00693): nisin U lantibiotic [K20482]
  nsuB (NCTC10925_00694): lantibiotic dehydratase [K20483; EC 3.13.2.4]
  nsuC (NCTC10925_00696): lanthionine synthetase C-like protein [K20484; EC 3.13.2.4]
  NCTC10925_00695: NsuT [K20485]
  nsuP (NCTC10925_00670): lantibiotic leader peptide processing serine protease [K20486; EC 3.4.21.-]
  nsuI (NCTC10925_00697): nisin immunity protein [K20489]
  ecsA_1 (NCTC10925_00690): Lantibiotic transport ATP-binding protein SrtF [K20490]
  nsuE (NCTC10925_00691): lantibiotic protection ABC transporter permease [K20491]
  nsuG (NCTC10925_00692): immunity membrane protein [K20492]
  citC (NCTC10925_01708): [citrate (pro-3S)-lyase] ligase [K01910; EC 6.2.1.22]
  citD_1 (NCTC10925_01695): citrate lyase subunit gamma [K01646]
  citD_2 (NCTC10925_01706): citrate lyase subunit gamma [K01646]
  citE_1 (NCTC10925_01694): citrate lyase beta chain / citryl-CoA lyase subunit [K01644; EC 4.1.3.34]
  citE_2 (NCTC10925_01705): citrate (pro-3S)-lyase, beta subunit [K01644; EC 4.1.3.34]
  citF_1 (NCTC10925_01693): citrate lyase alpha subunit [K01643; EC 2.8.3.10]
  citF_2 (NCTC10925_01704): citrate lyase subunit alpha [K01643; EC 2.8.3.10]
  citX (NCTC10925_01692): putative apo-citrate lyase phosphoribosyl-dephospho-CoA transferase [K05964; EC 2.7.7.61]
  NCTC10925_01702: 2-(5''-triphosphoribosyl)-3'-dephosphocoenzyme-A synthase [K05966; EC 2.4.2.52]
  maeB (NCTC10925_01013): NAD-dependent malic enzyme [K00027; EC 1.1.1.38]
  malP (NCTC10925_01014): sodium-dependent malate transporter [K11616]
  yehU (NCTC10925_00388): LytS/YhcK-type transmembrane receptor domain protein [K07704; EC 2.7.13.3]
  lytR (NCTC10925_00389): two-component response regulator [K07705]
  lrgA (NCTC10925_00390): murein hydrolase regulator [K05338]
  lrgB (NCTC10925_00391): antiholin-like protein [K05339]
  NCTC10925_01783: histidine kinase [K07706; EC 2.7.13.3]
  fasB (NCTC10925_01784): sensory transduction protein kinase [K07706; EC 2.7.13.3]
  fasA (NCTC10925_01782): response regulator protein [K07707]
  comX (NCTC10925_01499): competence-specific global transcription modulator [K12296]
  NCTC10925_00011: serine-type D-Ala-D-Ala carboxypeptidase domain protein [K01467; EC 3.5.2.6]
  desK (NCTC10925_00218): histidine kinase [K07778; EC 2.7.13.3]
  narL (NCTC10925_00219): response regulator receiver domain protein [K07693]
  vraS (NCTC10925_01514): sensor histidine kinase [K11617; EC 2.7.13.3]
  vraR (NCTC10925_01513): response regulator protein [K11618]
  NCTC10925_01515: membrane protein [K11622]
  glnA (NCTC10925_01744): glutamine synthetase [K01915; EC 6.3.1.2]
  dctB (NCTC10925_01766): Two-component sensor histidine kinase,controling glutamine utilization [K07717; EC 2.7.13.3]
  glnG (NCTC10925_01767): YcbB domain protein [K07719]
  NCTC10925_00493: transcriptional regulator, AraC family [K07720]
  cydA (NCTC10925_00126): cytochrome d ubiquinol oxidase subunit I [K00425; EC 7.1.1.7]
  cydB (NCTC10925_00127): cytochrome d ubiquinol oxidase subunit II [K00426; EC 7.1.1.7]
  yfkJ (NCTC10925_00064): Low molecular weight protein tyrosine phosphatase [K25307; EC 3.1.3.48]
  mnaA (NCTC10925_00833): UDP-N-acetylglucosamine 2-epimerase [K01791; EC 5.1.3.14]
